# RNA biosynthesis > RNA polymerase II-dependent transcription > transcription co-activation > MEDIATOR complex > head module > component MED8

Organism: Glycine max
Source: MapMan bin assignment (MapMan store resource 533)

Genes assigned to this bin (2):
- LOC100785628 (mediator of RNA polymerase II transcription subunit 8)
- LOC100809011 (mediator of RNA polymerase II transcription subunit 8)

Identifier: 15.3.4.4.1.2
Parent bin: RNA biosynthesis > RNA polymerase II-dependent transcription > transcription co-activation > MEDIATOR complex > head module
